Nitrogen metabolism in Elsinoe batatas

Class: Energy metabolism. Proteins placed by automatic annotation (unreviewed entries).

Member: glutamate synthase (NADH) (EC 1.4.1.14). Genes: KVT40_006450 (A0A8K0L090)
  2 L-glutamate + NAD(+) = L-glutamine + 2-oxoglutarate + NADH + H(+) [RHEA:13753]
